One subsystem of 463014.3 (emmamglass/ProbioticsAndWomensHealth), a genome-scale metabolic model of Bordetella flabilis: 3 reactions and 2 genes.
The model file names no subsystems; reactions are grouped by the subsystem or pathway that their identifiers have in BiGG, VMH, KEGG or MetaCyc, so a group may be only a fragment of its pathway.
Gene identifiers with a prefix, such as ngv:CDO52_02235, appear to be sequence matches in KEGG and can belong to other species.

reaction | equation | compartment | EC | gene rule | PMID
rxn04579 | 3-Dimethylallyl-4-hydroxyphenylpyruvate + O2 -> 3-Dimethylallyl-4-hydroxymandelic acid + CO2 | cytosol | 1.13.11.83 | ngv:CDO52_02235 | -
rxn07160 | O2 + 3-Dimethylallyl-4-hydroxymandelic acid -> 3-Dimethylallyl-4-hydroxybenzoate + H2O + CO2 | cytosol | 1.13.12.23 | ngv:CDO52_02235 | -
rxn04588 | Descarbamoylnovobiocin + Carbamoylphosphate <-> Novobiocin + Phosphate | cytosol | 2.1.3.12 | ag:AAF67507 | -

Genes: ngv:CDO52_02235, ag:AAF67507

Subsystem: Novobiocin biosynthesis